Acetyl-CoA biosynthesis in Candidatus Criblamydia sequanensis CRIB-18

Class: Metabolic intermediate biosynthesis. Proteins placed by automatic annotation (unreviewed entries).

Sub-pathway: acetyl-CoA from acetate
Step 1 of 2: acetate kinase (EC 2.7.2.1). Genes: ackA (CSEC_0637, A0A090D0S6)
  acetate + ATP = acetyl phosphate + ADP [RHEA:11352]
